AGORA2 Streptococcus equi subsp zooepidemicus ATCC 35246: Cell wall biosynthesis
Organism: Streptococcus equi subsp zooepidemicus ATCC 35246
57 reactions and 22 genes.

1. CDP-glycerol polyglycerophosphate glycerophosphotransferase
   N-Acetyl-beta-D-mannosaminyl-1,4-N-acetyl-D- glucosaminyldiphosphoundecaprenol + 45 CDPglycerol <-> 45 CMP + 45 proton + Prenol-45n teichoic acid  (cytosol)

2. D-alanine-polyphosphoribitol ligase
   45 D-alanine + 45 ATP + Prenol-45n teichoic acid -> 45 AMP + 45 Water + 45 Diphosphate + Prenol-45n teichoic acid-alanine substituted  (cytosol)
   Genes: SESEC_RS06530 and SESEC_RS06535 and SESEC_RS06540 and SESEC_RS06545

3. Teichoic acid D-alanine substituted export
   Peptidoglycan polymer (n-1 subunits) + Prenol-45n teichoic acid-alanine substituted <-> glycerol teichoic acid (n=45), linked, D-ala substituted + Undecaprenyl phosphate  (cytosol)

4. UDP-N-acetylglucosamine:undecaprenylphosphate N-acetylglucosamine -1-phosphate transferase, EC 2.7.8.33
   UDP-N-acetyl-alpha-D-glucosamine(2-) + Undecaprenyl phosphate -> UMP + Undecaprenyl diphospho N-acetyl-glucosamine  (cytosol)
   Genes: SESEC_RS08885

5. Minor teichoic acid synthesis (n=30)
   Water + 30 UDP-N-acetyl-D-galactosamine(2-) + 30 UDPglucose <-> minor teichoic acid (acetylgalactosamine glucose phosphate, n=30) + 30 UDP + 30 UMP  (cytosol)

6. phospho-N-acetylmuramoyl-pentapeptide-transferase (gamma-glutamate), EC 2.7.8.13
   UDP-N-acetylmuramoyl-L-alanyl-gamma-D-glutamyl-L-lysyl-D-alanyl-D-alanine + Undecaprenyl phosphate -> Undecaprenyl-diphospho-N-acetylmuramoyl-L-alanyl-gamma-D-glutamyl-L-lysyl-D-alanyl-D-alanine + UMP  (cytosol)
   Genes: SESEC_RS08260

7. UDP-N-acetylglucosamine-N-acetylmuramyl-(pentapeptide)pyrophosphoryl-undecaprenol N-acetylglucosamine transferase, EC 2.4.1.227
   Undecaprenyl-diphospho-N-acetylmuramoyl-L-alanyl-gamma-D-glutamyl-L-lysyl-D-alanyl-D-alanine + UDP-N-acetyl-alpha-D-glucosamine(2-) -> proton + Undecaprenyl-diphospho-N-acetylmuramoyl-(N-acetylglucosamine)-L-alanyl-gamma-D-glutamyl-L-lysyl-D-alanyl-D-alanine + UDP  (cytosol)
   Genes: SESEC_RS02870

8. glutamine synthetase (uaaGgla), EC 6.3.1.2
   ATP + Ammonium + Undecaprenyl-diphospho-N-acetylmuramoyl-(N-acetylglucosamine)-L-alanyl-gamma-D-glutamyl-L-lysyl-D-alanyl-D-alanine -> ADP + proton + hydrogenphosphate + Undecaprenyl-diphospho-N-acetylmuramoyl-(N-acetylglucosamine)-L-alanyl-D-isoglutaminyl-L-lysyl-D-alanyl-D-alanine  (cytosol)
   Genes: SESEC_RS01455

9. phospho-N-acetylmuramoyl-pentapeptide-transferase (meso-2,6-diaminopimelate), EC 2.7.8.13
   Undecaprenyl phosphate + UDP-N-acetylmuramoyl-L-alanyl-D-glutamyl-meso-2,6-diaminopimeloyl-D-alanyl-D-alanine -> Undecaprenyl-diphospho-N-acetylmuramoyl-L-alanyl-D-glutamyl-meso-2,6-diaminopimeloyl-D-alanyl-D-alanine + UMP  (cytosol)
   Genes: SESEC_RS08260

10. UDP-N-acetylglucosamine-N-acetylmuramyl-(pentapeptide)pyrophosphoryl-undecaprenol N-acetylglucosamine transferase, EC 2.4.1.227
   UDP-N-acetyl-alpha-D-glucosamine(2-) + Undecaprenyl-diphospho-N-acetylmuramoyl-L-alanyl-D-glutamyl-meso-2,6-diaminopimeloyl-D-alanyl-D-alanine -> proton + Undecaprenyl-diphospho-N-acetylmuramoyl-(N-acetylglucosamine)-L-ala-D-glu-meso-2,6-diaminopimeloyl-D-ala-D-ala + UDP  (cytosol)
   Genes: SESEC_RS02870

11. glutamine synthetase (uaagmda), EC 6.3.1.2
   ATP + Ammonium + Undecaprenyl-diphospho-N-acetylmuramoyl-(N-acetylglucosamine)-L-ala-D-glu-meso-2,6-diaminopimeloyl-D-ala-D-ala -> ADP + proton + hydrogenphosphate + Undecaprenyl-diphospho-N-acetylmuramoyl-(N-acetylglucosamine)-L-alanyl-D-glutaminyl-meso-2,6-diaminopimeloyl-D-alanyl-D-alanine  (cytosol)
   Genes: SESEC_RS01455

12. Peptidoglycan subunit synthesis
   Peptidoglycan polymer (n-1 subunits) + proton + Undecaprenyl-diphospho-N-acetylmuramoyl-(N-acetylglucosamine)-L-ala-D-glu-meso-2,6-diaminopimeloyl-D-ala-D-ala -> Peptidoglycan polymer (n subunits) + Carbon dioxide + Undecaprenyl diphosphate  (cytosol)
   Genes: SESEC_RS08200 or SESEC_RS00895 or SESEC_RS00615

13. undecaprenyl-diphosphatase, EC 3.6.1.27
   Water + Undecaprenyl diphosphate -> proton + hydrogenphosphate + Undecaprenyl phosphate  (cytosol)
   Genes: SESEC_RS08895

14. Teichoic acid glucose substituted export
   Peptidoglycan polymer (n-1 subunits) + Prenol-45n teichoic acid-glucose substituted <-> glycerol teichoic acid (n=45), linked, glucose substituted + Undecaprenyl phosphate  (cytosol)

15. Teichoic acid unsubstituted export
   Peptidoglycan polymer (n-1 subunits) + Prenol-45n teichoic acid <-> glycerol teichoic acid (n=45), linked, unsubstituted + Undecaprenyl phosphate  (cytosol)

16. Polyglycerol-phosphate alpha-glucosyltransferase
   Prenol-45n teichoic acid + 45 UDPglucose <-> 45 proton + Prenol-45n teichoic acid-glucose substituted + 45 UDP  (cytosol)

17. glucosamine-1-phosphate N-acetyltransferase, EC 2.3.1.157
   Acetyl-CoA + D-Glucosamine 1-phosphate -> N-Acetyl-D-glucosamine 1-phosphate + Coenzyme A + proton  (cytosol)
   Genes: 1051072.7.1631_5_4.peg or 1051072.7.194_5_4.peg

18. glutamine synthetase (uaaAgld), EC 6.3.1.2
   ATP + Ammonium + Undecaprenyl-diphospho-N-acetylmuramoyl-(N-acetylglucosamine)-L-alanyl-D-glutamyl-L-lysyl-D-alanyl-D-alanine -> ADP + proton + hydrogenphosphate + Undecaprenyl-diphospho-N-acetylmuramoyl-(N-acetylglucosamine)-L-alanyl-D-glutaminyl-L-lysyl-D-alanyl-D-alanine  (cytosol)
   Genes: SESEC_RS01455

19. Hexadecanoyl(palmitoyl)-glycerol-3-phosphate O-acyltransferase
   Glycerol 3-phosphate + fa6coa,Iso-C16:0 CoA Isohexadecanoyl-CoA <-> 1-hexadecanoyl-sn-glycerol 3-phosphate + Coenzyme A  (cytosol)
   Genes: SESEC_RS00210 and SESEC_RS06035

20. isoheptadecanoyl-UDP-glucosyltransferase (monoglucosyl)
   1,2-Diisoheptadecanoyl-sn-glycerol + UDPglucose <-> proton + Monoglucosyl-1,2 diisoheptadecanoylglycerol + UDP  (cytosol)

21. isoheptadecanoyl-UDP-glucosyltransferase (diglucosyl)
   Monoglucosyl-1,2 diisoheptadecanoylglycerol + UDPglucose <-> Diglucosyl-1,2 diisoheptadecanoylglycerol + proton + UDP  (cytosol)

22. isoheptadecanoyl-lipoteichoic acid synthesis (n=24), linked, unsubstituted, EC 2.7.8.12
   24 CDPglycerol + Diglucosyl-1,2 diisoheptadecanoylglycerol <-> 24 CMP + 24 proton + Isoheptadecanoyllipoteichoic acid (n=24), linked, unsubstituted  (cytosol)

23. Isoheptadecanoyl-lipoteichoic acid synthesis n=24 linked glucose substituted
   Isoheptadecanoyllipoteichoic acid (n=24), linked, unsubstituted + 24 UDPglucose <-> 24 proton + Isoheptadecanoyllipoteichoic acid (n=24), linked, glucose substituted + 24 UDP  (cytosol)

24. Isoheptadecanoyl-lipoteichoic acid synthesis n=24 unlinked D-alanine substituted
   24 D-alanine + 24 ATP + Isoheptadecanoyllipoteichoic acid (n=24), linked, unsubstituted -> 24 AMP + 24 Water + Isoheptadecanoyllipoteichoic acid (n=24), linked, D-alanine substituted + 24 Diphosphate  (cytosol)
   Genes: SESEC_RS06530

25. isoheptadecanoyl-lipoteichoic acid synthesis (n=24), linked, N-acetylglucosamine substituted, EC 2.7.8.-
   Isoheptadecanoyllipoteichoic acid (n=24), linked, unsubstituted + 24 UDP-N-acetyl-alpha-D-glucosamine(2-) <-> 24 proton + Isoheptadecanoyllipoteichoic acid (n=24), linked, N-acetyl-D-glucosamine + 24 UDP  (cytosol)
   Genes: SESEC_RS08885

26. phosphoglucosamine mutase, EC 5.4.2.10
   D-Glucosamine 1-phosphate <-> D-Glucosamine 6-phosphate  (cytosol)
   Genes: 1051072.7.1302_3.peg

27. Stearoyl-glycerol-3-phosphate O-acyltransferase
   Glycerol 3-phosphate + Stearoyl-CoA (n-C18:0CoA) -> 1-octadecanoyl-sn-glycerol 3-phosphate + Coenzyme A  (cytosol)
   Genes: SESEC_RS06035 and SESEC_RS00210

28. Stearoyl-UDP-glucosyltransferase monoglucosyl
   1,2-Diacyl-sn-glycerol (dioctadecanoyl, n-C18:0) + UDPglucose -> proton + Monoglucosyl-1,2 distearoylglycerol + UDP  (cytosol)

29. Stearoyl-UDP-glucosyltransferase diglucosyl
   Monoglucosyl-1,2 distearoylglycerol + UDPglucose -> Diglucosyl-1,2 distearoylglycerol + proton + UDP  (cytosol)

30. stearoyl-lipoteichoic acid synthesis (n=24), linked, unsubstituted, EC 2.7.8.12
   24 CDPglycerol + Diglucosyl-1,2 distearoylglycerol <-> 24 CMP + 24 proton + Stearoyllipoteichoic acid (n=24), linked, unsubstituted  (cytosol)

31. Stearoyl-lipoteichoic acsd synthesis n=24 linked glucose substituted
   Stearoyllipoteichoic acid (n=24), linked, unsubstituted + 24 UDPglucose <-> 24 proton + Stearoyllipoteichoic acid (n=24), linked, glucose substituted + 24 UDP  (cytosol)

32. Stearoyl-lipoteichoic acid synthesis n=24 unlinked D-alanine substituted
   24 D-alanine + 24 ATP + Stearoyllipoteichoic acid (n=24), linked, unsubstituted -> 24 AMP + 24 Water + 24 Diphosphate + Stearoyllipoteichoic acid (n=24), linked, D-alanine substituted  (cytosol)
   Genes: SESEC_RS06530

33. stearoyl-lipoteichoic acid synthesis (n=24), linked, N-acetylglucosamine substituted, EC 2.7.8.-
   Stearoyllipoteichoic acid (n=24), linked, unsubstituted + 24 UDP-N-acetyl-alpha-D-glucosamine(2-) <-> 24 proton + Stearoyllipoteichoic acid (n=24), linked, N-acetyl-D-glucosamine + 24 UDP  (cytosol)
   Genes: SESEC_RS08885

34. Tetradecanoyl-CoA(myristoyl)-glycerol-3-phosphate O-acyltransferase
   Glycerol 3-phosphate + Tetradecanoyl-CoA (n-C14:0CoA) <-> 1-tetradecanoyl-sn-glycerol 3-phosphate + Coenzyme A  (cytosol)
   Genes: SESEC_RS06035 and SESEC_RS00210

35. DTDP-4-Dehydrorhamnose 3, 5-Epimerase, EC 5.1.3.13
   dTDP-4-dehydro-6-deoxy-alpha-D-glucose(2-) -> dTDP-4-dehydro-6-deoxy-L-mannose(2-)  (cytosol)
   Genes: SESEC_RS06385

36. anteisoheptadecanoyl-lipoteichoic acid synthesis (n=24), linked, unsubstituted, EC 2.7.8.12
   24 CDPglycerol + Diglucosyl-1,2 dianteisoheptadecanoylglycerol <-> Anteisoheptadecanoyllipoteichoic acid (n=24), linked, unsubstituted + 24 CMP + 24 proton  (cytosol)

37. Anteisoheptadecanoyl-lipoteichoic acid synthesis n=24 linked glucose substituted
   Anteisoheptadecanoyllipoteichoic acid (n=24), linked, unsubstituted + 24 UDPglucose <-> Anteisoheptadecanoyllipoteichoic acid (n=24), linked, glucose substituted + 24 proton + 24 UDP  (cytosol)

38. Anteisoheptadecanoyl-lipoteichoic acid synthesis n=24 unlinked D-alanine substituted
   Anteisoheptadecanoyllipoteichoic acid (n=24), linked, unsubstituted + 24 D-alanine + 24 ATP -> Anteisoheptadecanoyllipoteichoic acid (n=24), linked, D-alanine substituted + 24 AMP + 24 Water + 24 Diphosphate  (cytosol)
   Genes: SESEC_RS06530

39. anteisoheptadecanoyl-lipoteichoic acid synthesis (n=24), linked, N-acetylglucosamine substituted, EC 2.7.8.-
   Anteisoheptadecanoyllipoteichoic acid (n=24), linked, unsubstituted + 24 UDP-N-acetyl-alpha-D-glucosamine(2-) <-> Anteisoheptadecanoyllipoteichoic acid (n=24), linked, N-acetyl-D-glucosamine + 24 proton + 24 UDP  (cytosol)
   Genes: SESEC_RS08885

40. Myristoyl-lipoteichoic acid synthesis n=24 unlinked D-alanine substituted
   24 D-alanine + 24 ATP + Myristoyllipoteichoic acid (n=24), linked, unsubstituted -> 24 AMP + 24 Water + Myristoyllipoteichoic acid (n=24), linked, D-alanine substituted + 24 Diphosphate  (cytosol)
   Genes: SESEC_RS06530

41. Palmitoyl-lipoteichoic acid synthesis n=24 unlinked D-alanine substituted
   24 D-alanine + 24 ATP + Palmitoyllipoteichoic acid (n=24), linked, unsubstituted -> 24 AMP + 24 Water + Palmitoyllipoteichoic acid (n=24), linked, D-alanine substituted + 24 Diphosphate  (cytosol)
   Genes: SESEC_RS06530

42. Anteisopentadecanoyl-lipoteichoic acid synthesis n=24 unlinked D-alanine substituted
   Anteisopentadecanoyllipoteichoic acid (n=24), linked, unsubstituted + 24 D-alanine + 24 ATP -> Anteisopentadecanoyllipoteichoic acid (n=24), linked, D-alanine substituted + 24 AMP + 24 Water + 24 Diphosphate  (cytosol)
   Genes: SESEC_RS06530

43. Isotetradecanoyl-lipoteichoic acid synthesis n=24 unlinked D-alanine substituted
   24 D-alanine + 24 ATP + Isotetradecanoyllipoteichoic acid (n=24), linked, unsubstituted -> 24 AMP + 24 Water + Isotetradecanoyllipoteichoic acid (n=24), linked, D-alanine substituted + 24 Diphosphate  (cytosol)
   Genes: SESEC_RS06530

44. Isopentadecanoyl-lipoteichoic acid synthesis n=24 unlinked D-alanine substituted
   24 D-alanine + 24 ATP + Isopentadecanoyllipoteichoic acid (n=24), linked, unsubstituted -> 24 AMP + 24 Water + Isopentadecanoyllipoteichoic acid (n=24), linked, D-alanine substituted + 24 Diphosphate  (cytosol)
   Genes: SESEC_RS06530

45. Isohexadecanoyl-lipoteichoic acid synthesis n=24 unlinked D-alanine substituted
   24 D-alanine + 24 ATP + Isohexadecanoyllipoteichoic acid (n=24), linked, unsubstituted -> 24 AMP + 24 Water + Isohexadecanoyllipoteichoic acid (n=24), linked, D-alanine substituted + 24 Diphosphate  (cytosol)
   Genes: SESEC_RS06530

46. myristoyl-lipoteichoic acid synthesis (n=24), linked, N-acetylglucosamine substituted, EC 2.7.8.-
   Myristoyllipoteichoic acid (n=24), linked, unsubstituted + 24 UDP-N-acetyl-alpha-D-glucosamine(2-) <-> 24 proton + Myristoyllipoteichoic acid (n=24), linked, N-acetyl-D-glucosamine + 24 UDP  (cytosol)
   Genes: SESEC_RS08885

47. palmitoyl-lipoteichoic acid synthesis (n=24), linked, N-acetylglucosamine substituted, EC 2.7.8.-
   Palmitoyllipoteichoic acid (n=24), linked, unsubstituted + 24 UDP-N-acetyl-alpha-D-glucosamine(2-) <-> 24 proton + Palmitoyllipoteichoic acid (n=24), linked, N-acetyl-D-glucosamine + 24 UDP  (cytosol)
   Genes: SESEC_RS08885

48. anteisopentadecanoyl-lipoteichoic acid synthesis (n=24), linked, N-acetylglucosamine substituted, EC 2.7.8.-
   Anteisopentadecanoyllipoteichoic acid (n=24), linked, unsubstituted + 24 UDP-N-acetyl-alpha-D-glucosamine(2-) <-> Anteisopentadecanoyllipoteichoic acid (n=24), linked, N-acetyl-D-glucosamine + 24 proton + 24 UDP  (cytosol)
   Genes: SESEC_RS08885

49. isotetradecanoyl-lipoteichoic acid synthesis (n=24), linked, N-acetylglucosamine substituted, EC 2.7.8.-
   Isotetradecanoyllipoteichoic acid (n=24), linked, unsubstituted + 24 UDP-N-acetyl-alpha-D-glucosamine(2-) <-> 24 proton + Isotetradecanoyllipoteichoic acid (n=24), linked, N-acetyl-D-glucosamine + 24 UDP  (cytosol)
   Genes: SESEC_RS08885

50. isopentadecanoyl-lipoteichoic acid synthesis (n=24), linked, N-acetylglucosamine substituted, EC 2.7.8.-
   Isopentadecanoyllipoteichoic acid (n=24), linked, unsubstituted + 24 UDP-N-acetyl-alpha-D-glucosamine(2-) <-> 24 proton + Isopentadecanoyllipoteichoic acid (n=24), linked, N-acetyl-D-glucosamine + 24 UDP  (cytosol)
   Genes: SESEC_RS08885

51. isohexadecanoyl-lipoteichoic acid synthesis (n=24), linked, N-acetylglucosamine substituted, EC 2.7.8.-
   Isohexadecanoyllipoteichoic acid (n=24), linked, unsubstituted + 24 UDP-N-acetyl-alpha-D-glucosamine(2-) <-> 24 proton + Isohexadecanoyllipoteichoic acid (n=24), linked, N-acetyl-D-glucosamine + 24 UDP  (cytosol)
   Genes: SESEC_RS08885

52. UDP-N-acetylenolpyruvoylglucosamine reductase, EC 1.1.1.158
   proton + Nicotinamide adenine dinucleotide phosphate - reduced + UDP-N-acetyl-3-O-(1-carboxyvinyl)-D-glucosamine -> Nicotinamide adenine dinucleotide phosphate + UDP-N-acetylmuramate  (cytosol)
   Genes: SESEC_RS05580

53. UDP-N-acetylmuramoyl-L-alanine synthetase, EC 6.3.2.8
   L-alanine + ATP + UDP-N-acetylmuramate -> ADP + proton + hydrogenphosphate + UDP-N-acetylmuramoyl-L-alanine  (cytosol)
   Genes: SESEC_RS08620

54. UDP-N-acetylmuramoyl-L-alanyl-D-glutamate synthetase, EC 6.3.2.9
   ATP + D-Glutamate + UDP-N-acetylmuramoyl-L-alanine -> ADP + proton + hydrogenphosphate + UDP-N-acetylmuramoyl-L-alanyl-D-glutamate  (cytosol)
   Genes: SESEC_RS02865

55. UDP-N-acetylmuramoyl-L-alanyl-D-glutamyl-meso-2,6-diaminopimelate synthetase, EC 6.3.2.13
   meso-2,6-Diaminoheptanedioate + ATP + UDP-N-acetylmuramoyl-L-alanyl-D-glutamate -> ADP + proton + hydrogenphosphate + UDP-N-acetylmuramoyl-L-alanyl-D-gamma-glutamyl-meso-2,6-diaminopimelate  (cytosol)

56. UDP-N-acetylmuramoyl-L-alanyl-D-glutamyl-meso-2,6-diaminopimeloyl-D-alanyl-D-alanine synthetase, EC 6.3.2.15
   D-Alanyl-D-alanine + ATP + UDP-N-acetylmuramoyl-L-alanyl-D-gamma-glutamyl-meso-2,6-diaminopimelate -> ADP + proton + hydrogenphosphate + UDP-N-acetylmuramoyl-L-alanyl-D-glutamyl-meso-2,6-diaminopimeloyl-D-alanyl-D-alanine  (cytosol)

57. Undecaprenyl diphosphate synthase, EC 2.5.1.31
   Farnesyl diphosphate + 8 Isopentenyl diphosphate -> 8 Diphosphate + Undecaprenyl diphosphate  (cytosol)
   Genes: SESEC_RS09415